# Nitrogen metabolism - Sulfitobacter faviae
KEGG pathway sfav00910
Organism: Sulfitobacter faviae (Prokaryotes > Bacteria > Alphaproteobacteria > Sulfitobacter)
Genes are placed on KEGG's reference pathway by orthology. The organism may not use every step.
Class: Metabolism > Energy metabolism

The biological process of the nitrogen cycle is a complex interplay among different microorganisms catalyzing different reactions, where nitrogen is found in various oxidation states ranging from +5 in nitrate to -3 in ammonia. The core nitrogen cycle involves four reduction pathways and two oxidation pathways. Nitrogen fixation is the process of reducing atmospheric molecular nitrogen to ammonia, a biologically useful reduced form incorporated into amino acids and other vital compounds. The ability of fixing atmospheric nitrogen by the nitrogenase enzyme complex is present in restricted prokaryotes (diazotrophs). The other reduction pathways are assimilatory nitrate reduction and dissimilatory nitrate reduction both for conversion to ammonia, and denitrification. Denitrification is a respiration in which nitrate or nitrite is reduced as a terminal electron acceptor under low oxygen or anoxic conditions, producing gaseous nitrogen compounds (N2, NO and N2O) to the atmosphere. The two oxidation pathways are nitrification and anaerobic ammonium oxidation (anammox). Nitrification is the oxidation of ammonia (NH3) with oxygen into nitrite followed by the oxidation of nitrite into nitrate. The first step is performed by ammonia-oxidizing microorganisms (e.g., Nitrosomonas and Nitrosococcus) and the second step by nitrite-oxidizing microorganisms (e.g., Nitrobacter). Anammox is a biochemical process of oxidizing ammonium (NH4+) into dinitrogen gas (N2) using nitrite as an electron acceptor. It occurs in the anammoxosome, a membrane bound compartment inside the cytoplasm, of anammox bacteria (e.g., Planctomycetes).

## Reactions
Ammonia => L-Glutamine. ATP + L-Glutamate + Ammonia <=> ADP + Orthophosphate + L-Glutamine (R00253, EC 6.3.1.2). Catalysed by glutamine synthetase: PL335_00595, PL335_04675, PL335_04685, glnA (PL335_09805), PL335_12320.
L-Glutamate <=> Ammonia. L-Glutamate + NAD+ + H2O <=> 2-Oxoglutarate + Ammonia + NADH + H+ (R00243, EC 1.4.1.3). Catalysed by glutamate dehydrogenase (NAD(P)+): PL335_10480.
L-Glutamate <=> Ammonia. L-Glutamate + NADP+ + H2O <=> 2-Oxoglutarate + Ammonia + NADPH + H+ (R00248, EC 1.4.1.13, 1.4.1.3). Catalysed by glutamate dehydrogenase (NAD(P)+): PL335_10480; glutamate synthase (NADPH) large chain: gltB (PL335_01055); glutamate synthase (NADPH) small chain: PL335_01050.
L-Glutamine => L-Glutamate. 2 L-Glutamate + NADP+ <=> L-Glutamine + 2-Oxoglutarate + NADPH + H+ (R00114, EC 1.4.1.13). Catalysed by glutamate synthase (NADPH) large chain: gltB; glutamate synthase (NADPH) small chain: PL335_01050.
CO2 => HCO3-. HCO3- + H+ <=> CO2 + H2O (R10092, EC 4.2.1.1). Catalysed by carbonic anhydrase: PL335_01690; carbonic anhydrase: PL335_07860.
2-Nitropropane => Nitrite. Ethylnitronate + Oxygen + Reduced FMN <=> Acetaldehyde + Nitrite + FMN + H2O (R00025, EC 1.13.12.16). Catalysed by nitronate monooxygenase: PL335_10760, PL335_15340.
